Pathway: Ribosome - Paraburkholderia megapolitana
KEGG pathway pmeg03010
Organism: Paraburkholderia megapolitana (Prokaryotes > Bacteria > Betaproteobacteria > Paraburkholderia)
Derived from the reference map by orthology, which does not show that the pathway is active here.
Class: Genetic Information Processing > Translation

## Genes
  FNZ07_09325: 16S ribosomal RNA [K01977]
  FNZ07_19990: 16S ribosomal RNA [K01977]
  FNZ07_30975: 16S ribosomal RNA [K01977]
  FNZ07_31930: 16S ribosomal RNA [K01977]
  FNZ07_09340: 23S ribosomal RNA [K01980]
  FNZ07_20005: 23S ribosomal RNA [K01980]
  FNZ07_30960: 23S ribosomal RNA [K01980]
  FNZ07_31915: 23S ribosomal RNA [K01980]
  rrf (FNZ07_09345): 5S ribosomal RNA [K01985]
  rrf (FNZ07_20010): 5S ribosomal RNA [K01985]
  rrf (FNZ07_30955): 5S ribosomal RNA [K01985]
  rrf (FNZ07_31910): 5S ribosomal RNA [K01985]
  FNZ07_27965: 30S ribosomal protein S1 [K02945]
  rpsB (FNZ07_24725): 30S ribosomal protein S2 [K02967]
  rpsC (FNZ07_31780): 30S ribosomal protein S3 [K02982]
  rpsD (FNZ07_31685): 30S ribosomal protein S4 [K02986]
  FNZ07_31725: 30S ribosomal protein S5 [K02988]
  rpsF (FNZ07_22055): 30S ribosomal protein S6 [K02990]
  rpsG (FNZ07_31830): 30S ribosomal protein S7 [K02992]
  rpsH (FNZ07_31740): 30S ribosomal protein S8 [K02994]
  rpsI (FNZ07_16055): 30S ribosomal protein S9 [K02996]
  rpsJ (FNZ07_31815): 30S ribosomal protein S10 [K02946]
  rpsK (FNZ07_31690): 30S ribosomal protein S11 [K02948]
  rpsL (FNZ07_31835): 30S ribosomal protein S12 [K02950]
  rpsM (FNZ07_31695): 30S ribosomal protein S13 [K02952]
  rpsN (FNZ07_31745): 30S ribosomal protein S14 [K02954]
  rpsO (FNZ07_19750): 30S ribosomal protein S15 [K02956]
  rpsP (FNZ07_27850): 30S ribosomal protein S16 [K02959]
  rpsQ (FNZ07_31765): 30S ribosomal protein S17 [K02961]
  rpsR (FNZ07_22065): 30S ribosomal protein S18 [K02963]
  rpsS (FNZ07_31790): 30S ribosomal protein S19 [K02965]
  rpsT (FNZ07_29635): 30S ribosomal protein S20 [K02968]
  rpsU (FNZ07_06510): 30S ribosomal protein S21 [K02970]
  rpsU (FNZ07_32800): 30S ribosomal protein S21 [K02970]
  rplA (FNZ07_31865): 50S ribosomal protein L1 [K02863]
  rplB (FNZ07_31795): 50S ribosomal protein L2 [K02886]
  rplC (FNZ07_31810): 50S ribosomal protein L3 [K02906]
  rplD (FNZ07_31805): 50S ribosomal protein L4 [K02926]
  rplE (FNZ07_31750): 50S ribosomal protein L5 [K02931]
  rplF (FNZ07_31735): 50S ribosomal protein L6 [K02933]
  FNZ07_22070: 50S ribosomal protein L9 [K02939]
  FNZ07_31860: 50S ribosomal protein L10 [K02864]
  rplK (FNZ07_31870): 50S ribosomal protein L11 [K02867]
  FNZ07_16525: ribosomal protein L7/L12 [K02935]
  FNZ07_31855: 50S ribosomal protein L7/L12 [K02935]
  rplM (FNZ07_16050): 50S ribosomal protein L13 [K02871]
  rplN (FNZ07_31760): 50S ribosomal protein L14 [K02874]
  rplO (FNZ07_31715): 50S ribosomal protein L15 [K02876]
  rplP (FNZ07_31775): 50S ribosomal protein L16 [K02878]
  FNZ07_31675: 50S ribosomal protein L17 [K02879]
  FNZ07_31730: 50S ribosomal protein L18 [K02881]
  FNZ07_27835: 50S ribosomal protein L19 [K02884]
  rplT (FNZ07_26765): 50S ribosomal protein L20 [K02887]
  rplU (FNZ07_30770): 50S ribosomal protein L21 [K02888]
  FNZ07_31785: 50S ribosomal protein L22 [K02890]
  FNZ07_31800: 50S ribosomal protein L23 [K02892]
  rplX (FNZ07_31755): 50S ribosomal protein L24 [K02895]
  FNZ07_15535: 50S ribosomal protein L25/general stress protein Ctc [K02897]
  FNZ07_30765: 50S ribosomal protein L27 [K02899]
  rpmB (FNZ07_29315): 50S ribosomal protein L28 [K02902]
  FNZ07_31770: 50S ribosomal protein L29 [K02904]
  rpmD (FNZ07_31720): 50S ribosomal protein L30 [K02907]
  FNZ07_22220: type B 50S ribosomal protein L31 [K02909]
  rpmF (FNZ07_27535): 50S ribosomal protein L32 [K02911]
  rpmG (FNZ07_29320): 50S ribosomal protein L33 [K02913]
  rpmH (FNZ07_33505): 50S ribosomal protein L34 [K02914]
  rpmI (FNZ07_26770): 50S ribosomal protein L35 [K02916]
  rpmJ (FNZ07_31700): 50S ribosomal protein L36 [K02919]
